Taurine and hypotaurine metabolism - Streptomyces spectabilis
KEGG pathway sspb00430
Organism: Streptomyces spectabilis (Prokaryotes > Bacteria > Actinomycetota > Streptomyces)
Projected from a reference pathway through KEGG orthologs, so not all of it need apply to this organism.
Class: Metabolism > Metabolism of other amino acids

[Phosphate acetyltransferase-acetate kinase pathway, acetyl-CoA => acetate (module M00579, complete in this genome)]
(1) Acetyl-CoA <=> Acetyl phosphate. Acetyl-CoA + Orthophosphate <=> CoA + Acetyl phosphate (R00230, EC 2.3.1.8). Catalysed by phosphate acetyltransferase: CP982_28805.
(2) Acetyl phosphate <=> Acetate. ATP + Acetate <=> ADP + Acetyl phosphate (R00315, EC 2.7.2.1). Catalysed by acetate kinase: CP982_28800.

[Further reactions]
  L-Cysteate => Taurine. L-Cysteate <=> Taurine + CO2 (R01682, EC 4.1.1.15). Catalysed by glutamate decarboxylase: CP982_23570, CP982_35860.
  2-Oxoglutarate + Taurine => L-Glutamate + Sulfoacetaldehyde. Taurine + 2-Oxoglutarate <=> Sulfoacetaldehyde + L-Glutamate (R01684, EC 2.6.1.55). Catalysed by taurine---2-oxoglutarate transaminase: CP982_22945.
  L-Glutamate => 2-Oxoglutarate. L-Glutamate + NAD+ + H2O <=> 2-Oxoglutarate + Ammonia + NADH + H+ (R00243, EC 1.4.1.2). Catalysed by glutamate dehydrogenase: CP982_17775.
  Taurine => 5-L-Glutamyl-taurine. (5-L-Glutamyl)-peptide + Taurine <=> Peptide + 5-L-Glutamyl-taurine (R01687, EC 2.3.2.2). Catalysed by gamma-glutamyltranspeptidase / glutathione hydrolase: ggt (CP982_32870), CP982_32935.
  L-Alanine <=> Pyruvate. L-Alanine + NAD+ + H2O <=> Pyruvate + Ammonia + NADH + H+ (R00396, EC 1.4.1.1). Catalysed by alanine dehydrogenase: ald (CP982_10470).
  3-Sulfino-L-alanine => Hypotaurine. 3-Sulfino-L-alanine <=> Hypotaurine + CO2 (R02466, EC 4.1.1.15). Catalysed by glutamate decarboxylase: CP982_23570, CP982_35860.

[Modules complete in this genome]
  Phosphate acetyltransferase-acetate kinase pathway, acetyl-CoA => acetate (M00579)
